Organism: Ananas comosus
Source: MapMan bin assignment (PLAZA 5.0)

Genes assigned to this bin (1):
- Aco018839

MapMan bin: Protein biosynthesis > translation initiation > Pre-Initiation Complex (PIC) module > eIF3 mRNA-to-PIC binding complex > component eIF3b
Identifier: 17.4.1.3.2
Parent bin: Protein biosynthesis > translation initiation > Pre-Initiation Complex (PIC) module > eIF3 mRNA-to-PIC binding complex
